One subsystem of EMBL GEMs Skermanella stibiiresistens SB22, a genome-scale metabolic model of Skermanella stibiiresistens SB22: 18 reactions and 2 genes.
The model file names no subsystems; reactions are grouped by the subsystem or pathway that their identifiers have in BiGG, VMH, KEGG or MetaCyc, so a group may be only a fragment of its pathway.

reaction | equation | compartment | EC | gene rule | PMID
3 Hydroxyacyl ACPCoA Transacylase | (R)-3-Hydroxydecanoyl-[acyl-carrier protein] + CoA <=> Acyl carrier protein + (R)-Hydroxydecanoyl-CoA | cytosol | - | - | -
3 Hydroxyacyl ACPCoA Transacylase | (R)-3-Hydroxyoctanoyl-[acyl-carrier protein] + CoA <=> Acyl carrier protein + (R)-Hydroxyoctanoyl-CoA | cytosol | - | - | -
PHAPC80 | (R)-Hydroxyoctanoyl-CoA + Medium-chain length Polyhydroxyalkanoate growing. => CoA + C8:0-Medium-chain length Polyhydroxyalkanoate. | cytosol | - | WP_084165211.1 | -
DPHAPC80 | CoA + C8:0-Medium-chain length Polyhydroxyalkanoate. => (R)-Hydroxyoctanoyl-CoA + Medium-chain length Polyhydroxyalkanoate growing. | cytosol | - | - | -
3R  3 Hydroxyacyl CoANADP oxidoreductase | 3-Oxooctanoyl-CoA + H+ + NADPH <=> NADP+ + (R)-Hydroxyoctanoyl-CoA | cytosol | 1.1.1.36 | WP_037455925.1 | -
PHAPC100 | (R)-Hydroxydecanoyl-CoA + Medium-chain length Polyhydroxyalkanoate growing. => CoA + C10:0-Medium-chain length Polyhydroxyalkanoate. | cytosol | - | WP_084165211.1 | -
DPHAPC100 | CoA + C10:0-Medium-chain length Polyhydroxyalkanoate. => (R)-Hydroxydecanoyl-CoA + Medium-chain length Polyhydroxyalkanoate growing. | cytosol | - | - | -
3R  3 Hydroxyacyl CoANADP oxidoreductase | 3-Oxodecanoyl-CoA + H+ + NADPH <=> NADP+ + (R)-Hydroxydecanoyl-CoA | cytosol | 1.1.1.36 | WP_037455925.1 | -
PHAPC120 | (R)-3-Hydroxydodecanoyl-CoA + Medium-chain length Polyhydroxyalkanoate growing. => CoA + C12:0-Medium-chain length Polyhydroxyalkanoate. | cytosol | - | WP_084165211.1 | -
DPHAPC120 | CoA + C12:0-Medium-chain length Polyhydroxyalkanoate. => (R)-3-Hydroxydodecanoyl-CoA + Medium-chain length Polyhydroxyalkanoate growing. | cytosol | - | - | -
PHAPC121 | (R)-Hydroxydodecanoyl-5-en-CoA + Medium-chain length Polyhydroxyalkanoate growing. => CoA + C12:1-Medium-chain length Polyhydroxyalkanoate. | cytosol | - | WP_084165211.1 | -
DPHAPC121 | CoA + C12:1-Medium-chain length Polyhydroxyalkanoate. => (R)-Hydroxydodecanoyl-5-en-CoA + Medium-chain length Polyhydroxyalkanoate growing. | cytosol | - | - | -
PHAPC140 | (R)-3-hydroxytetradecanoyl-coa + Medium-chain length Polyhydroxyalkanoate growing. => CoA + C14:0-Medium-chain length Polyhydroxyalkanoate. | cytosol | - | WP_084165211.1 | -
DPHAPC140 | CoA + C14:0-Medium-chain length Polyhydroxyalkanoate. => (R)-3-hydroxytetradecanoyl-coa + Medium-chain length Polyhydroxyalkanoate growing. | cytosol | - | - | -
PHAPC141 | (R)-3-hydroxy-cis-myristol-7-eoyl-CoA + Medium-chain length Polyhydroxyalkanoate growing. => CoA + C14:1-Medium-chain length Polyhydroxyalkanoate. | cytosol | - | WP_084165211.1 | -
DPHAPC141 | CoA + C14:1-Medium-chain length Polyhydroxyalkanoate. => (R)-3-hydroxy-cis-myristol-7-eoyl-CoA + Medium-chain length Polyhydroxyalkanoate growing. | cytosol | - | - | -
PHAPC60 | (R)-Hydroxyhexanoyl-CoA + Medium-chain length Polyhydroxyalkanoate growing. => CoA + C6:0-Medium-chain length Polyhydroxyalkanoate | cytosol | - | WP_084165211.1 | -
DPHAPC60 | CoA + C6:0-Medium-chain length Polyhydroxyalkanoate => (R)-Hydroxyhexanoyl-CoA + Medium-chain length Polyhydroxyalkanoate growing. | cytosol | - | - | -

Subsystem: PHAs Metabolism